Organism: Lacticaseibacillus pantheris DSM 15945 = JCM 12539 = NBRC 106106. Proteins placed by automatic annotation (unreviewed entries).

Sub-pathway: D-galactose 6-phosphate and beta-D-glucose from lactose 6-phosphate
Step 1 of 1: 6-phospho-beta-galactosidase (EC 3.2.1.85). Genes: FC50_GL001285 (A0A0R1TXD1), FC50_GL002153 (A0A0R1U997)
  a 6-phospho-beta-D-galactoside + H2O = D-galactose 6-phosphate + an alcohol [RHEA:24568]

Pathway: lactose degradation (carbohydrate metabolism) in Lacticaseibacillus pantheris DSM 15945 = JCM 12539 = NBRC 106106.
